Transport in Alteribacillus iranensis DSM 23995
Subsystem of EMBL GEMs Alteribacillus iranensis DSM 23995, a genome-scale metabolic model of Alteribacillus iranensis DSM 23995. It holds 75 reactions and 68 genes.
The model file names no subsystems; reactions are grouped by the subsystem or pathway that their identifiers have in BiGG, VMH, KEGG or MetaCyc, so a group may be only a fragment of its pathway.

- H+ [extracellular space] + 2-Phosphoglycolate [extracellular space] ⇌ 2-Phosphoglycolate [cytosol] + H+ [cytosol]. 2 Phosphoglycolate transport inout via proton symport, no gene assigned.
- H+ [extracellular space] + 6-Phospho-D-gluconate [extracellular space] ⇌ 6-Phospho-D-gluconate [cytosol] + H+ [cytosol]. 6 Phospho D gluconate transport inout via proton symport, no gene assigned.
- L Arabinitol [extracellular space] ⇌ L Arabinitol [cytosol]. L arabinitol transport via passive diffusion, no gene assigned.
- ATP [cytosol] + H2O [cytosol] + R Acetoin [extracellular space] → ADP [cytosol] + H+ [cytosol] + Phosphate [cytosol] + R Acetoin [cytosol]. Acetoin transport via ABC system, no gene assigned.
- L-Arabinose [extracellular space] + H+ [extracellular space] ⇌ L-Arabinose [cytosol] + H+ [cytosol]. L-arabinose transport via proton symport, encoded by WP_091662819.1.
- Beta-Alanine [extracellular space] + H+ [extracellular space] → Beta-Alanine [cytosol] + H+ [cytosol]. Beta Alanine transport in via proton symport, encoded by WP_091664131.1.
- ATP [cytosol] + Calcium [cytosol] + H2O [cytosol] → ADP [cytosol] + H+ [cytosol] + Phosphate [cytosol] + Calcium [extracellular space]. Calcium efflux  via ABC system (EC 3.6.3, 3.6.3.8), encoded by WP_091657398.1.
- ATP [cytosol] + Cadmium [cytosol] + H2O [cytosol] → ADP [cytosol] + H+ [cytosol] + Phosphate [cytosol] + Cadmium [extracellular space]. Cadmium transport out via ABC system (EC 3.6.3.46), encoded by WP_091663388.1.
- Cadmium [cytosol] + H+ [extracellular space] + Potassium [extracellular space] → H+ [cytosol] + Potassium [cytosol] + Cadmium [extracellular space]. Cadminum transport out via antiport, encoded by WP_091663326.1.
- Citrate [extracellular space] + H+ [extracellular space] + Nickel [extracellular space] → Citrate [cytosol] + H+ [cytosol] + Nickel [cytosol]. Citrate transport in via Ni complex, no gene assigned.
- ATP [cytosol] + H2O [cytosol] + Co2+ [extracellular space] → ADP [cytosol] + Co2+ [cytosol] + H+ [cytosol] + Phosphate [cytosol]. Cobalt transport via ABC system, encoded by WP_091663607.1 and WP_091663610.1 and WP_091663613.1.
- H+ [extracellular space] + Chromate [cytosol] → H+ [cytosol] + Chromate [extracellular space]. Chromate transport out via proton antiport, encoded by WP_091662006.1 or WP_091662507.1.
- Cytosine [extracellular space] + H+ [extracellular space] → Cytosine [cytosol] + H+ [cytosol]. Cytosine transport in via proton symport, encoded by WP_091658383.1 or WP_091662059.1.
- ATP [cytosol] + Cu2+ [cytosol] + H2O [cytosol] → ADP [cytosol] + H+ [cytosol] + Phosphate [cytosol] + Cu2+ [extracellular space]. Copper export via ATPase (EC 3.6.3.4), encoded by WP_091663385.1 or WP_091664162.1.
- Cytidine [extracellular space] + H+ [extracellular space] → Cytidine [cytosol] + H+ [cytosol]. Cytidine transport in via proton symport, encoded by WP_091656867.1.
- Dodecanoate (n-C12:0) [periplasm] + H+ [periplasm] → Dodecanoate (n-C12:0) [cytosol] + H+ [cytosol]. Dodecanoate transport via proton symport, no gene assigned.
- Ethanolamine [extracellular space] + H+ [extracellular space] → Ethanolamine [cytosol] + H+ [cytosol]. Ethanolamine transport inout via proton symport, encoded by WP_091660339.1.
- ATP [cytosol] + H2O [cytosol] + Fe2+ [extracellular space] → ADP [cytosol] + Fe2+ [cytosol] + H+ [cytosol] + Phosphate [cytosol]. Iron (II) transport via ABC system, encoded by WP_091655975.1 or WP_091656138.1 or WP_091659635.1.
- ATP [cytosol] + H2O [cytosol] + 2 Citrate [extracellular space] + Fe3+ [extracellular space] → ADP [cytosol] + 2 Citrate [cytosol] + Fe3+ [cytosol] + H+ [cytosol] + Phosphate [cytosol]. Iron  III  dicitrate transport via ABC system, encoded by WP_091661488.1 and WP_091661490.1 and WP_091661797.1.
- D-Galactose [extracellular space] + H+ [extracellular space] → D-Galactose [cytosol] + H+ [cytosol]. D galactose transport in via proton symport, encoded by WP_091662819.1.
- Phosphoenolpyruvate [cytosol] + Galactitol [extracellular space] → Galactitol 1-phosphate [cytosol] + Pyruvate [cytosol]. Galactitol transport via PEP:Pyr PTS, no gene assigned.
- D-Galacturonate [extracellular space] + H+ [extracellular space] ⇌ D-Galacturonate [cytosol] + H+ [cytosol]. D-galacturonate transport via proton symport, reversible, encoded by WP_091662819.1.
- D-Glucuronate [extracellular space] + H+ [extracellular space] ⇌ D-Glucuronate [cytosol] + H+ [cytosol]. D-glucuronate transport via proton symport, reversible, encoded by WP_091662819.1.
- ATP [cytosol] + H2O [cytosol] + L-Glutamine [extracellular space] → ADP [cytosol] + L-Glutamine [cytosol] + H+ [cytosol] + Phosphate [cytosol]. L-glutamine transport via ABC system (EC 3.6.3.21), encoded by WP_091655908.1 and WP_091655910.1 and WP_091655911.1.
- ATP [cytosol] + H2O [cytosol] + L-Glutamate [extracellular space] → ADP [cytosol] + L-Glutamate [cytosol] + H+ [cytosol] + Phosphate [cytosol]. L-glutamate transport via ABC system (EC 3.6.3.21), encoded by WP_091655910.1 and WP_091655911.1.
- L-Glutamate [extracellular space] + H+ [extracellular space] ⇌ L-Glutamate [cytosol] + H+ [cytosol]. L glutamate transport via proton symport  reversible, encoded by WP_091659545.1.
- L-Glutamate [extracellular space] + Sodium [extracellular space] → L-Glutamate [cytosol] + Sodium [cytosol]. Na+/glutamate symport, encoded by WP_091659545.1.
- ATP [cytosol] + H2O [cytosol] + Glycine betaine [extracellular space] → ADP [cytosol] + Glycine betaine [cytosol] + H+ [cytosol] + Phosphate [cytosol]. Glycine betaine transport via ABC system, encoded by (WP_091658017.1 and WP_091658020.1 and WP_091659730.1) or (WP_091658020.1 and WP_091661435.1 and WP_091661440.1).
- Glycine betaine [extracellular space] + H+ [extracellular space] ⇌ Glycine betaine [cytosol] + H+ [cytosol]. Glycine betaine transport via proton symport, reversible, encoded by WP_091657363.1 or WP_091657940.1 or WP_091661249.1.
- ATP [cytosol] + H2O [cytosol] + Glycerol 3-phosphate [extracellular space] → ADP [cytosol] + Glycerol 3-phosphate [cytosol] + H+ [cytosol] + Phosphate [cytosol]. Sn-Glycerol 3-phosphate transport via ABC system (EC 3.6.3.20), encoded by WP_091658746.1 and WP_091658749.1 and WP_091659780.1.
- H+ [periplasm] + Hexadecanoate (n-C16:0) [periplasm] → H+ [cytosol] + Hexadecanoate (n-C16:0) [cytosol]. Hexadecanoate transport via proton symport, encoded by WP_091659854.1.
- ATP [cytosol] + H2O [cytosol] + Hexanesulfonate [extracellular space] → ADP [cytosol] + H+ [cytosol] + Phosphate [cytosol] + Hexanesulfonate [cytosol]. Hexanesulfonate transport via ABC system, no gene assigned.
- H+ [extracellular space] + L-Histidine [extracellular space] ⇌ H+ [cytosol] + L-Histidine [cytosol]. L histidine reversible transport via proton symport, encoded by WP_091664131.1.
- H+ [extracellular space] + L-Isoleucine [extracellular space] ⇌ H+ [cytosol] + L-Isoleucine [cytosol]. L isoleucine reversible transport via proton symport, encoded by WP_091663927.1.
- H+ [extracellular space] + Myo-Inositol [extracellular space] ⇌ H+ [cytosol] + Myo-Inositol [cytosol]. Inositol transport in via proton symport, no gene assigned.
- Potassium [extracellular space] → Potassium [cytosol]. Potassium transport via uniport (facilitated diffusion), encoded by WP_091662973.1.
- H+ [extracellular space] + L-Leucine [extracellular space] ⇌ H+ [cytosol] + L-Leucine [cytosol]. L leucine reversible transport via proton symport, encoded by WP_091663927.1.
- L-Lysine [cytosol] + H+ [extracellular space] → H+ [cytosol] + L-Lysine [extracellular space]. L lysine transport out via proton antiport reversible, encoded by WP_091661545.1.
- H+ [extracellular space] + D-Malate [extracellular space] → H+ [cytosol] + D-Malate [cytosol]. D malate transport in via proton symport, no gene assigned.
- L-Lactate [cytosol] + Sodium [cytosol] + 2 H+ [extracellular space] + L-Malate [extracellular space] → 2 H+ [cytosol] + L-Malate [cytosol] + L-Lactate [extracellular space] + Sodium [extracellular space]. Malate HNa lactate antiporter, encoded by WP_091661883.1.
- H+ [extracellular space] + D-Mannose 1-phosphate [extracellular space] ⇌ H+ [cytosol] + D-Mannose 1-phosphate [cytosol]. MAN1P transport inout via proton symport, no gene assigned.
- H+ [extracellular space] + D-Mannose 6-phosphate [extracellular space] ⇌ H+ [cytosol] + D-Mannose 6-phosphate [cytosol]. MAN6P transport inout via proton symport, no gene assigned.
- ATP [cytosol] + H2O [cytosol] + L-Methionine [extracellular space] → ADP [cytosol] + H+ [cytosol] + L-Methionine [cytosol] + Phosphate [cytosol]. L-methionine transport via ABC system, encoded by WP_091662861.1 and WP_091662863.1 and WP_091662866.1.
- ATP [cytosol] + H2O [cytosol] + L Methionine S oxide [extracellular space] → ADP [cytosol] + H+ [cytosol] + Phosphate [cytosol] + L Methionine S oxide [cytosol]. L methionine S oxide transport via ABC system, encoded by WP_091662861.1 and WP_091662863.1 and WP_091662866.1.
- ATP [cytosol] + H2O [cytosol] + L methionine R oxide [extracellular space] → ADP [cytosol] + H+ [cytosol] + Phosphate [cytosol] + L methionine R oxide [cytosol]. L methionine R oxide transport via ABC system, encoded by WP_091662861.1 and WP_091662863.1 and WP_091662866.1.
- Magnesium [extracellular space] → Magnesium [cytosol]. Magnesium transport in/out via permease (no H+), encoded by WP_091660362.1.
- ATP [cytosol] + H2O [cytosol] + Mn2+ [extracellular space] → ADP [cytosol] + H+ [cytosol] + Mn2+ [cytosol] + Phosphate [cytosol]. Manganese transport via ABC system (EC 3.6.3.35), encoded by WP_091656363.1 or (WP_091656166.1 and WP_091656168.1) or (WP_091661148.1 and WP_091661151.1 and WP_091661154.1 and WP_091661156.1).
- Sodium [cytosol] + 2 H+ [extracellular space] → 2 H+ [cytosol] + Sodium [extracellular space]. Sodium proton antiporter (H:NA is 2), encoded by WP_091663898.1.
- H+ [periplasm] + Ammonium [periplasm] → H+ [cytosol] + Ammonium [cytosol]. Ammonia ireversible transport (periplasm), encoded by WP_091661654.1.
- Nitrite [cytosol] + H+ [extracellular space] → H+ [cytosol] + Nitrite [extracellular space]. Nitrite transport out via proton antiport, encoded by WP_091662106.1.
- H+ [periplasm] + Undecaprenyl diphosphate galactose-rhamnose-mannose-abequose-acetyl [cytosol] → H+ [cytosol] + Undecaprenyl diphosphate galactose-rhamnose-mannose-abequose-acetyl [periplasm]. O-antigen unit (O5) translocase, no gene assigned.
- Undecaprenyl diphosphate galactose-rhamnose-mannose-abequose-acetyl [periplasm] → Undecaprenyl diphosphate galactose-rhamnose-mannose-abequose-acetyl [extracellular space]. O-antigen unit (O5) translocase, no gene assigned.
- H+ [periplasm] + Octadecanoate (n-C18:0) [periplasm] → H+ [cytosol] + Octadecanoate (n-C18:0) [cytosol]. Octadecanoate transport via proton symport, no gene assigned.
- H+ [periplasm] + Octadecenoate (n-C18:1) [periplasm] → H+ [cytosol] + Octadecenoate (n-C18:1) [cytosol]. Octadecenoate transport via proton symport, no gene assigned.
- H+ [extracellular space] + Phenylacetic acid [extracellular space] ⇌ H+ [cytosol] + Phenylacetic acid [cytosol]. PACt2r, no gene assigned.
- Phthiocerol dimycocerosate A (Mtb) [cytosol] → Phthiocerol dimycocerosate A (Mtb) [extracellular space]. Pdima translocase, no gene assigned.
- H+ [extracellular space] + L-Phenylalanine [extracellular space] ⇌ H+ [cytosol] + L-Phenylalanine [cytosol]. L phenylalanine reversible transport via proton symport, encoded by WP_091664131.1.
- ATP [cytosol] + H2O [cytosol] + Phosphate [extracellular space] → ADP [cytosol] + H+ [cytosol] + 2 Phosphate [cytosol]. Phosphate transport via ABC system (EC 3.6.3.27), encoded by WP_091660320.1 and WP_091660322.1 and WP_091660967.1 and WP_091660970.1.
- 3 Sodium [extracellular space] + Phosphate [extracellular space] → 3 Sodium [cytosol] + Phosphate [cytosol]. Phosphate transport in/out via three Na+ symporter, encoded by WP_091656185.1.
- ATP [cytosol] + H2O [cytosol] + L-Proline [extracellular space] → ADP [cytosol] + H+ [cytosol] + Phosphate [cytosol] + L-Proline [cytosol]. L-proline transport via ABC system, encoded by WP_091658020.1 and WP_091661435.1 and WP_091661440.1.
- H+ [extracellular space] + Sulfate [extracellular space] → H+ [cytosol] + Sulfate [cytosol]. Sulfate transport in via proton symport, encoded by WP_091656906.1 or WP_091661110.1 or WP_091661622.1.
- Sulfur [extracellular space] ⇌ Sulfur [cytosol]. Sulfur diffusion, spontaneous (no gene).
- ATP [cytosol] + H2O [cytosol] + Sulfate [extracellular space] → ADP [cytosol] + H+ [cytosol] + Phosphate [cytosol] + Sulfate [cytosol]. Sulfate transport via ABC system (EC 3.6.3.25), encoded by WP_091659416.1.
- Succinate [cytosol] + L-tartrate [extracellular space] ⇌ L-tartrate [cytosol] + Succinate [extracellular space]. Tartrate/succinate antiporter, no gene assigned.
- H+ [extracellular space] + Thymidine [extracellular space] → H+ [cytosol] + Thymidine [cytosol]. Thymidine transport in via proton symport, encoded by WP_091656867.1.
- H+ [extracellular space] + L-Tryptophan [extracellular space] ⇌ H+ [cytosol] + L-Tryptophan [cytosol]. L tryptophan reversible transport via proton symport, encoded by WP_091664131.1.
- ATP [cytosol] + H2O [cytosol] + Thiosulfate [extracellular space] → ADP [cytosol] + H+ [cytosol] + Phosphate [cytosol] + Thiosulfate [cytosol]. Thiosulfate transport via ABC system (EC 3.6.3.25), encoded by WP_091659416.1.
- H+ [periplasm] + Tetradecanoate (n-C14:0) [periplasm] → H+ [cytosol] + Tetradecanoate (n-C14:0) [cytosol]. Tetradecanoate transport via proton symport, no gene assigned.
- H+ [extracellular space] + L-Tyrosine [extracellular space] ⇌ H+ [cytosol] + L-Tyrosine [cytosol]. L tyrosine reversible transport via proton symport, encoded by WP_091664131.1.
- H+ [extracellular space] + Uracil [extracellular space] → H+ [cytosol] + Uracil [cytosol]. Uracil transport in via proton symport, encoded by WP_091657422.1 or WP_091658987.1.
- H+ [extracellular space] + Urate [extracellular space] ⇌ H+ [cytosol] + Urate [cytosol]. Urate permease, encoded by WP_091660990.1.
- H+ [extracellular space] + L-Valine [extracellular space] ⇌ H+ [cytosol] + L-Valine [cytosol]. L valine reversible transport via proton symport, encoded by WP_091663927.1.
- H+ [extracellular space] + Xanthine [extracellular space] → H+ [cytosol] + Xanthine [cytosol]. Xanthine transport in via proton symport, encoded by WP_091660990.1.
- Zinc [cytosol] + H+ [extracellular space] + Potassium [extracellular space] → H+ [cytosol] + Potassium [cytosol] + Zinc [extracellular space]. Zinc transport out via antiport, encoded by WP_091663326.1.
- ATP [cytosol] + H2O [cytosol] + Zinc [extracellular space] → ADP [cytosol] + H+ [cytosol] + Phosphate [cytosol] + Zinc [cytosol]. Zinc transport via ABC system (EC 3.6.3.5), encoded by WP_091656363.1 or (WP_091656166.1 and WP_091656168.1).